UMP biosynthesis via de novo pathway in Gordonia jinghuaiqii

Class: Pyrimidine metabolism. Proteins placed by automatic annotation (unreviewed entries).

Sub-pathway: (S)-dihydroorotate from bicarbonate
Step 1 of 3: carbamoyl-phosphate synthase (glutamine-hydrolyzing) (EC 6.3.5.5); glutaminase (EC 3.5.1.2). Genes: carA (H1R19_11290, A0A7D7R5E1)
  hydrogencarbonate + L-glutamine + 2 ATP + H2O = carbamoyl phosphate + L-glutamate + 2 ADP + phosphate + 2 H(+) [RHEA:18633]
  L-glutamine + H2O = L-glutamate + NH4(+) [RHEA:15889]
Step 1 of 3: carbamoyl-phosphate synthase (glutamine-hydrolyzing) (EC 6.3.5.5); carbamoyl-phosphate synthase (ammonia) (EC 6.3.4.16). Genes: carB (H1R19_11295, A0A7D7R080)
  hydrogencarbonate + L-glutamine + 2 ATP + H2O = carbamoyl phosphate + L-glutamate + 2 ADP + phosphate + 2 H(+) [RHEA:18633]
  hydrogencarbonate + NH4(+) + 2 ATP = carbamoyl phosphate + 2 ADP + phosphate + 2 H(+) [RHEA:18029]
Step 2 of 3: aspartate carbamoyltransferase (EC 2.1.3.2). Genes: pyrB (H1R19_11275, A0A7D7QK14)
  carbamoyl phosphate + L-aspartate = N-carbamoyl-L-aspartate + phosphate + H(+) [RHEA:20013]
Step 3 of 3: dihydroorotase (EC 3.5.2.3). Genes: pyrC (H1R19_11280, A0A7D7LUB5)
  (S)-dihydroorotate + H2O = N-carbamoyl-L-aspartate + H(+) [RHEA:24296]

Sub-pathway: orotate from (S)-dihydroorotate (quinone route)
Step 1 of 1: dihydroorotate dehydrogenase (quinone) (EC 1.3.5.2). Genes: pyrD (H1R19_11690, A0A7D7LVJ3)
  (S)-dihydroorotate + a quinone = orotate + a quinol [RHEA:30187]

Sub-pathway: UMP from orotate
Step 1 of 2: orotate phosphoribosyltransferase (EC 2.4.2.10). Genes: pyrE (H1R19_19360, A0A7D7LVX8)
  orotidine 5'-phosphate + diphosphate = orotate + 5-phospho-alpha-D-ribose 1-diphosphate [RHEA:10380]
Step 2 of 2: orotidine-5'-phosphate decarboxylase (EC 4.1.1.23). Genes: pyrF (H1R19_11300, A0A7D7R0L4)
  orotidine 5'-phosphate + H(+) = UMP + CO2 [RHEA:11596]
